Organism: Oryza sativa Japonica Group
Source: MapMan bin assignment (MapMan store resource 541)

Genes assigned to this bin (8):
- LOC4349683 (alpha-L-arabinofuranosidase 1)
- LOC4351401 (alpha-L-arabinofuranosidase 1)
- LOC_Os03g20420
- LOC4349687 (alpha-L-arabinofuranosidase 1)
- LOC9268316 (alpha-L-arabinofuranosidase 1)
- LOC4351402 (alpha-L-arabinofuranosidase 1)
- LOC9268769 (alpha-L-arabinofuranosidase 1)
- LOC_Os12g03530

MapMan bin: Cell wall organisation > pectin > rhamnogalacturonan I > modification and degradation > alpha-L-arabinofuranosidase activities > bifunctional alpha-L-arabinofuranosidase and beta-D-xylosidase (ASD)
Identifier: 21.3.2.2.4.1
Parent bin: Cell wall organisation > pectin > rhamnogalacturonan I > modification and degradation > alpha-L-arabinofuranosidase activities
